N(7)-methylguanine-tRNA biosynthesis in Prunus yedoensis var. nudiflora

Class: tRNA modification. Proteins placed by automatic annotation (unreviewed entries).

Member: tRNA (guanine(46)-N(7))-methyltransferase (EC 2.1.1.33). Genes: Pyn_29593 (A0A314UH90)
  guanosine(46) in tRNA + S-adenosyl-L-methionine = N(7)-methylguanosine(46) in tRNA + S-adenosyl-L-homocysteine [RHEA:42708]
Other members. Genes: Pyn_09774 (A0A314Y4Z3), Pyn_08906 (A0A314ZJC4)
